Glutathione biosynthesis in Hansschlegelia quercus

Class: Sulfur metabolism. Proteins placed by automatic annotation (unreviewed entries).

Sub-pathway: glutathione from L-cysteine and L-glutamate
Step 2 of 2: glutathione synthase (EC 6.3.2.3). Genes: gshB (EYR15_08890, A0A4Q9GIH2)
  gamma-L-glutamyl-L-cysteine + glycine + ATP = glutathione + ADP + phosphate + H(+) [RHEA:13557]
